One subsystem of 16bestgem Nannochloropsis gaditana, a genome-scale metabolic model of Microchloropsis gaditana: 22 reactions and 21 genes.

1. 3-oxo-(11Z)-icos-11-enoyl-CoA synthase
   malonyl-CoA + oleoyl-CoA + H+ => (11Z)-3-oxoicosa-11-enoyl-CoA + CO2 + CoA  (cytosol)
   Genes: (Naga_100020g80) or (Naga_100297g2) or (Naga_100003g8) or (Naga_100174g4) or (Naga_100162g4 and Naga_100608g3 and Naga_100162g5 and Naga_100004g102 and Naga_100083g23) or (Naga_100084g23) or (Naga_100004g102) or (Naga_100399g1) or (Naga_100083g23) or (Naga_100017g49) or (Naga_100608g3) or (Naga_100162g5) or (Naga_100162g4)

2. RXN-14484
   (11Z)-3-oxoicosa-11-enoyl-CoA + NADPH + H+ => 3R-hydroxy-(11Z)-eicos-11-enoyl-CoA + NADP+  (cytosol)
   Genes: (Naga_100005g68) or (Naga_100013g49) or (Naga_100044g17) or (Naga_100004g168)

3. RXN-14485
   3R-hydroxy-(11Z)-eicos-11-enoyl-CoA => (2E,11Z)-icosa-2,11-dienoyl-CoA + H2O  (cytosol)
   Genes: Naga_100091g10

4. RXN-14486
   (2E,11Z)-icosa-2,11-dienoyl-CoA + NADPH + H+ => (11Z)-icosenoyl-CoA + NADP+  (cytosol)
   Genes: Naga_100485g3

5. RXN-16158
   (11Z)-icosenoyl-CoA + a glycerolipid <=> a [glycerolipid]-(11Z)-eicosenoate + CoA  (cytosol)
   Genes: Naga_101541g1

6. oleoyl-CoA 12-hydroxylase
   a [glycerolipid]-(11Z)-eicosenoate + 2 a ferrocytochrome b5 + dioxygen + 2 H+ => a [glycerolipid]-lesquerolate + 2 a ferricytochrome b5 + H2O  (cytosol)
   Genes: (Naga_100092g4) or (Naga_100545g1)

7. RXN-14491
   a [glycerolipid]-lesquerolate + dioxygen + 2 a ferrocytochrome b5 + 2 H+ => a [glycerolipid]-auricolate + 2 H2O + 2 a ferricytochrome b5  (cytosol)
   Genes: Naga_100545g1

8. RXN-16157
   auricoloyl-CoA + a glycerolipid <=> a [glycerolipid]-auricolate + CoA  (cytosol)
   Genes: Naga_101541g1

9. 3-oxo-lesqueroloyl-CoA synthase
   malonyl-CoA + ricinoleoyl-CoA + H+ => 3-oxo-lesqueroloyl-CoA + CoA + CO2  (cytosol)
   Genes: (Naga_100162g4 and Naga_100608g3 and Naga_100162g5 and Naga_100004g102 and Naga_100083g23) or (Naga_100003g8) or (Naga_100020g80) or (Naga_100297g2) or (Naga_100174g4) or (Naga_100084g23) or (Naga_100004g102) or (Naga_100399g1) or (Naga_100083g23) or (Naga_100017g49) or (Naga_100608g3) or (Naga_100162g5) or (Naga_100162g4)

10. 3-oxo-lesqueroloyl-CoA reductase
   3-oxo-lesqueroloyl-CoA + NADPH + H+ => 3R-hydroxy-lesqueroloyl-CoA + NADP+  (cytosol)
   Genes: (Naga_100005g68) or (Naga_100013g49) or (Naga_100044g17) or (Naga_100004g168)

11. 3-hydroxy-lesqueroloyl-CoA dehydratase
   3R-hydroxy-lesqueroloyl-CoA => trans-lesqueroloyl-CoA + H2O  (cytosol)
   Genes: Naga_100091g10

12. trans-lesqueroloyl-CoA reductase
   trans-lesqueroloyl-CoA + NADPH + H+ => lesqueroloyl-CoA + NADP+  (cytosol)
   Genes: Naga_100485g3

13. RXN-16152
   lesqueroloyl-CoA + a glycerolipid => a [glycerolipid]-lesquerolate + CoA  (cytosol)
   Genes: Naga_101541g1

14. RXN-16150
   densipoloyl-CoA + a glycerolipid <=> a [glycerolipid]-densipolate + CoA  (cytosol)
   Genes: Naga_101541g1

15. RXN-16151
   ricinoleoyl-CoA + a glycerolipid <=> CoA + a [glycerolipid]-ricinoleate  (cytosol)
   Genes: Naga_101541g1

16. RXN-16149
   a [glycerolipid]-ricinoleate + dioxygen + 2 a ferrocytochrome b5 + 2 H+ => a [glycerolipid]-densipolate + 2 H2O + 2 a ferricytochrome b5  (cytosol)
   Genes: Naga_100545g1

17. RXN-16153
   malonyl-CoA + densipoloyl-CoA + H+ => 3-oxoauricoloyl-CoA + CoA + CO2  (cytosol)
   Genes: (Naga_100003g8) or (Naga_100162g4 and Naga_100608g3 and Naga_100162g5 and Naga_100004g102 and Naga_100083g23) or (Naga_100174g4) or (Naga_100020g80) or (Naga_100297g2) or (Naga_100084g23) or (Naga_100004g102) or (Naga_100399g1) or (Naga_100083g23) or (Naga_100017g49) or (Naga_100608g3) or (Naga_100162g4) or (Naga_100162g5)

18. RXN-16154
   3-oxoauricoloyl-CoA + NADPH + H+ => (3R)-hydroxy-auricoloyl-CoA + NADP+  (cytosol)
   Genes: (Naga_100005g68) or (Naga_100013g49) or (Naga_100044g17) or (Naga_100004g168)

19. RXN-16155
   (3R)-hydroxy-auricoloyl-CoA => (2E,11Z,17Z)-14R-hydroxy-icosa-11,17-trienoyl-CoA + H2O  (cytosol)
   Genes: Naga_100091g10

20. RXN-16156
   (2E,11Z,17Z)-14R-hydroxy-icosa-11,17-trienoyl-CoA + NADPH + H+ => auricoloyl-CoA + NADP+  (cytosol)
   Genes: Naga_100485g3

21. RXN-9670
   oleoyl-CoA + a glycerolipid <=> a [glycerolipid]-oleate + CoA  (cytosol)
   Genes: Naga_101541g1

22. RXN-16148
   2 H+ + a [glycerolipid]-oleate + dioxygen + 2 a ferrocytochrome b5 => a [glycerolipid]-ricinoleate + H2O + 2 a ferricytochrome b5  (cytosol)
   Genes: (Naga_100092g4) or (Naga_100545g1)

Genes: Naga_100020g80, Naga_100297g2, Naga_100003g8, Naga_100174g4, Naga_100162g4, Naga_100608g3, Naga_100162g5, Naga_100004g102, Naga_100083g23, Naga_100084g23, Naga_100399g1, Naga_100017g49, Naga_100005g68, Naga_100013g49, Naga_100044g17, Naga_100004g168, Naga_100091g10, Naga_100485g3, Naga_100092g4, Naga_100545g1, Naga_101541g1

Subsystem: hydroxylated fatty acid biosynthesis (plants)